Organism: Chondrus crispus
Source: MapMan bin assignment (Mercator4 X4, Ensembl Plants 39)

Genes assigned to this bin (1):
- psaB (photosystem I P700 chlorophyll a apoprotein A2)

MapMan bin: Photosynthesis > photophosphorylation > photosystem I > PS-I complex > apoprotein PsaB
Identifier: 1.1.4.2.2
Parent bin: Photosynthesis > photophosphorylation > photosystem I > PS-I complex
